Target: Cdk5
Organism: Rattus norvegicus (translated from human by orthology)
Evidence: text mining, prediction, high-throughput screens or automatic expansion of pathway diagrams; not curated as such by hand
Identifier: Q03114
Protein name: Cyclin-dependent kinase 5

Text-mined or predicted regulation:
- A6IF76 acts on Cdk5 [REACH; PMID 33396266]
- Anxa1 acts on Cdk5 [REACH; PMID 26987072]
- F1M825 acts on Cdk5 [REACH; PMID 24498195]
- Ntrk1 (High affinity nerve growth factor receptor) acts on Cdk5 [REACH, Sparser; PMID 17341134]
- Sema3a (Semaphorin-3A) acts on Cdk5 [REACH, Sparser; PMID 12372285]
- Tbca (Tubulin-specific chaperone A) acts on Cdk5 [REACH; PMID 24498195]
- Wee1 (Wee1-like protein kinase) acts on Cdk5 [Sparser; PMID 31698798]
- Signalling regulators without a cited paper, each acts on Cdk5: Egfr [REACH]
- Fos (Protein c-Fos) induces transcription of Cdk5 [ExTRI, GEREDB, RegNetwork, TRED, DoRothEA confidence D; PMID 12763101, 22349397, 23941877]
- Mef2a induces transcription of Cdk5 [ExTRI; PMID 12691662]
- Myc (Myc proto-oncogene protein) induces transcription of Cdk5 [ExTRI; PMID 23941877]
- Npas4 (Neuronal PAS domain-containing protein 4) induces transcription of Cdk5 [ExTRI; PMID 23172225]
- Pdx1 (Pancreas/duodenum homeobox protein 1) induces transcription of Cdk5 [ExTRI; PMID 16887799]
- Tp53 (Cellular tumor antigen p53) induces transcription of Cdk5 [ExTRI; PMID 18490454]
- Transcription factors without a cited paper, each regulates transcription of Cdk5: A0A8I5ZMQ8, Tfap2c [PAZAR, DoRothEA confidence D]; A6IXY6, Ets1, Six5 [ENCODE-proximal]; Creb1 [RegNetwork, TRED, DoRothEA confidence D]
- Phosphorylation at Tyr15 by Src [REACH, Sparser; PMID 21442427, 33445784]; Ntrk2 [REACH, RLIMS-P, Sparser; PMID 17341134, 28316897]; Cables1 [REACH, Sparser; PMID 10896159, 24975575]; Bdnf [REACH; PMID 17341134]; Ntrk1 [REACH, Sparser; PMID 17341134]; Sema3a [REACH, Sparser; PMID 12372285]; A6IF76 [REACH; PMID 33396266]; App [Sparser; PMID 19700222]; Wee1 [Sparser; PMID 31698798]; Egfr [REACH]
- Phosphorylation at Ser159 by Anxa1 [REACH; PMID 26987072]; Tbca [REACH; PMID 24498195]; F1M825 [REACH; PMID 24498195]